One subsystem of EMBL GEMs Holophaga foetida DSM 6591, a genome-scale metabolic model of Holophaga foetida DSM 6591: 4 reactions and 4 genes.
The model file names no subsystems; reactions are grouped by the subsystem or pathway that their identifiers have in BiGG, VMH, KEGG or MetaCyc, so a group may be only a fragment of its pathway.

1. Methylglyoxal synthase, EC 4.2.3.3
   Dihydroxyacetone phosphate => Methylglyoxal + Phosphate  (cytosol)
   Genes: none (spontaneous)

2. Aldose reductase (methylglyoxal), EC 1.1.1.-
   H+ + Methylglyoxal + Nicotinamide adenine dinucleotide phosphate - reduced => Acetol + Nicotinamide adenine dinucleotide phosphate  (cytosol)
   Genes: WP_005038190.1

3. Lactoylglutathione lyase, EC 4.4.1.5
   Reduced glutathione + Methylglyoxal => (R)-S-Lactoylglutathione  (cytosol)
   Genes: WP_005036720.1 or WP_005036736.1

4. Hydroxyacylglutathione hydrolase, EC 3.1.2.6
   H2O + (R)-S-Lactoylglutathione => Reduced glutathione + H+ + D-Lactate  (cytosol)
   Genes: WP_005037946.1

Genes: WP_005038190.1, WP_005037946.1, WP_005036720.1, WP_005036736.1

Subsystem: Methylglyoxal Metabolism